KDO(2)-lipid A biosynthesis in Acinetobacter tjernbergiae DSM 14971 = CIP 107465

Class: Glycolipid biosynthesis. Proteins placed by automatic annotation (unreviewed entries).

Sub-pathway: KDO(2)-lipid A from CMP-3-deoxy-D-manno-octulosonate and lipid IV(A)
Step 3 of 4: Kdo2-lipid IVA acyltransferase (EC 2.3.1.241). Genes: lpxL (F990_01804, V2UZS3)
  an alpha-Kdo-(2->4)-alpha-Kdo-(2->6)-lipid IVA + a fatty acyl-[ACP] = an alpha-Kdo-(2->4)-alpha-Kdo-(2->6)-(acyl)-lipid IVA + holo-[ACP] [RHEA:69396]

Not placed at a step:
Other members. Genes: acpP (F990_02196, V2UJX4), acpP (F990_02197, V2W4V2)
